Organism: Brassica oleracea
Source: MapMan bin assignment (PLAZA 5.0)

Component RPC82 (2):
BolC8t50021H BolC3t18845H

Component RPC34 (2):
BolC7t44916H, BolC9t53671H

Component RPC31 (2):
BolC2t09885H, BolC7t41525H

MapMan bin: RNA biosynthesis > RNA polymerase III-dependent transcription > TFIIIe transcription factor complex
Identifier: 15.4.5
Parent bin: RNA biosynthesis > RNA polymerase III-dependent transcription
Child terms with annotated genes: RNA biosynthesis > RNA polymerase III-dependent transcription > TFIIIe transcription factor complex > component RPC82 (2); RNA biosynthesis > RNA polymerase III-dependent transcription > TFIIIe transcription factor complex > component RPC34 (2); RNA biosynthesis > RNA polymerase III-dependent transcription > TFIIIe transcription factor complex > component RPC31 (2)
